Valine, leucine and isoleucine biosynthesis - Liquorilactobacillus hordei
KEGG pathway lhw00290
Organism: Liquorilactobacillus hordei (Prokaryotes > Bacteria > Bacilli > Liquorilactobacillus)
Derived from the reference map by orthology, which does not show that the pathway is active here.
Class: Metabolism > Amino acid metabolism

Leucine biosynthesis, 2-oxoisovalerate => 2-oxoisocaproate (module M00432, complete in this genome)
1) 3-Methyl-2-oxobutanoic acid + Acetyl-CoA => alpha-Isopropylmalate. alpha-Isopropylmalate + CoA <=> Acetyl-CoA + 3-Methyl-2-oxobutanoic acid + H2O (R01213, EC 2.3.3.13). Catalysed by 2-isopropylmalate synthase: BSQ49_03200.
2) alpha-Isopropylmalate <=> (2R,3S)-3-Isopropylmalate. alpha-Isopropylmalate <=> 2-Isopropylmaleate + H2O (R03968, EC 4.2.1.33). Catalysed by 3-isopropylmalate/(R)-2-methylmalate dehydratase large subunit: BSQ49_09225; 3-isopropylmalate/(R)-2-methylmalate dehydratase small subunit: BSQ49_09220. Then: (2R,3S)-3-Isopropylmalate <=> 2-Isopropylmaleate + H2O (R04001, EC 4.2.1.33). Catalysed by 3-isopropylmalate/(R)-2-methylmalate dehydratase large subunit: BSQ49_09225; 3-isopropylmalate/(R)-2-methylmalate dehydratase small subunit: BSQ49_09220.
3) (2R,3S)-3-Isopropylmalate => 4-Methyl-2-oxopentanoate. (2R,3S)-3-Isopropylmalate + NAD+ <=> (2S)-2-Isopropyl-3-oxosuccinate + NADH + H+ (R04426, EC 1.1.1.85). Catalysed by 3-isopropylmalate dehydrogenase: BSQ49_09230. Then: 4-Methyl-2-oxopentanoate + CO2 <=> (2S)-2-Isopropyl-3-oxosuccinate (R01652). Non-enzymatic.

Valine/isoleucine biosynthesis, pyruvate => valine / 2-oxobutanoate => isoleucine (module M00019, partly present)
1) Pyruvate => (S)-2-Acetolactate. (S)-2-Acetolactate + CO2 <=> 2 Pyruvate (R00226, EC 2.2.1.6). Catalysed by acetolactate synthase I/II/III large subunit: BSQ49_01410, BSQ49_10210.
2) (S)-2-Acetolactate <=> 3-Hydroxy-3-methyl-2-oxobutanoic acid (R05071, EC 1.1.1.86). Catalysed by ketol-acid reductoisomerase: BSQ49_10205.
3) 3-Hydroxy-3-methyl-2-oxobutanoic acid <=> (R)-2,3-Dihydroxy-3-methylbutanoate. (R)-2,3-Dihydroxy-3-methylbutanoate + NADP+ <=> 3-Hydroxy-3-methyl-2-oxobutanoic acid + NADPH + H+ (R04440, EC 1.1.1.86). Catalysed by ketol-acid reductoisomerase: BSQ49_10205.
Alternative to steps 2-3: (S)-2-Acetolactate => (R)-2,3-Dihydroxy-3-methylbutanoate. (R)-2,3-Dihydroxy-3-methylbutanoate + NADP+ <=> (S)-2-Acetolactate + NADPH + H+ (R04439, EC 1.1.1.86). Catalysed by ketol-acid reductoisomerase: BSQ49_10205.
4) (R)-2,3-Dihydroxy-3-methylbutanoate => 3-Methyl-2-oxobutanoic acid. (R)-2,3-Dihydroxy-3-methylbutanoate <=> 3-Methyl-2-oxobutanoic acid + H2O (R04441, EC 4.2.1.9). Catalysed by dihydroxy-acid dehydratase: BSQ49_10185.
5) 3-Methyl-2-oxobutanoic acid => L-Valine. Reaction R01214. No gene is listed for this step.
6) New starting compound: 2-Oxobutanoate => (S)-2-Aceto-2-hydroxybutanoate. Pyruvate + 2-Oxobutanoate <=> (S)-2-Aceto-2-hydroxybutanoate + CO2 (R08648, EC 2.2.1.6). Catalysed by acetolactate synthase I/II/III large subunit: BSQ49_01410, BSQ49_10210.
7) (S)-2-Aceto-2-hydroxybutanoate <=> (R)-3-Hydroxy-3-methyl-2-oxopentanoate (R05069, EC 1.1.1.86). Catalysed by ketol-acid reductoisomerase: BSQ49_10205.
8) (R)-3-Hydroxy-3-methyl-2-oxopentanoate <=> (R)-2,3-Dihydroxy-3-methylpentanoate. (R)-2,3-Dihydroxy-3-methylpentanoate + NADP+ <=> (R)-3-Hydroxy-3-methyl-2-oxopentanoate + NADPH + H+ (R05068, EC 1.1.1.86). Catalysed by ketol-acid reductoisomerase: BSQ49_10205.
9) (R)-2,3-Dihydroxy-3-methylpentanoate => (S)-3-Methyl-2-oxopentanoic acid. (R)-2,3-Dihydroxy-3-methylpentanoate <=> (S)-3-Methyl-2-oxopentanoic acid + H2O (R05070, EC 4.2.1.9). Catalysed by dihydroxy-acid dehydratase: BSQ49_10185.
10) (S)-3-Methyl-2-oxopentanoic acid => L-Isoleucine. Reaction R02199. No gene is listed for this step.

Isoleucine biosynthesis, pyruvate => 2-oxobutanoate (module M00535, partly present)
1) Pyruvate => (R)-2-Methylmalate. Reaction R07399. No gene is listed for this step.
2) (R)-2-Methylmalate => 2-Methylmaleate. (R)-2-Methylmalate <=> 2-Methylmaleate + H2O (R03896, EC 4.2.1.35). Catalysed by 3-isopropylmalate/(R)-2-methylmalate dehydratase large subunit: BSQ49_09225; 3-isopropylmalate/(R)-2-methylmalate dehydratase small subunit: BSQ49_09220.
3) 2-Methylmaleate => D-erythro-3-Methylmalate. 2-Methylmaleate + H2O <=> D-erythro-3-Methylmalate (R03898, EC 4.2.1.35). Catalysed by 3-isopropylmalate/(R)-2-methylmalate dehydratase large subunit: BSQ49_09225; 3-isopropylmalate/(R)-2-methylmalate dehydratase small subunit: BSQ49_09220.
4) D-erythro-3-Methylmalate => 2-Oxobutanoate. 2-Oxobutanoate + CO2 + NADH + H+ <=> D-erythro-3-Methylmalate + NAD+ (R00994, EC 1.1.1.85). Catalysed by 3-isopropylmalate dehydrogenase: BSQ49_09230.

Further reactions
L-Threonine => 2-Oxobutanoate. L-Threonine <=> 2-Oxobutanoate + Ammonia (R00996, EC 4.3.1.19). Catalysed by threonine dehydratase: BSQ49_05285, BSQ49_10200.

Modules complete in this genome
Leucine biosynthesis, 2-oxoisovalerate => 2-oxoisocaproate (M00432)
